Organism: Aquabacterium lacunae. Proteins placed by automatic annotation (unreviewed entries).

Member: preQ1 synthase (EC 1.7.1.13). Genes: queF (EYS42_14165, A0A4Q9GVP0)
  7-aminomethyl-7-carbaguanine + 2 NADP(+) = 7-cyano-7-carbaguanine + 2 NADPH + 3 H(+) [RHEA:13409]
Member: tRNA-guanosine(34) preQ1 transglycosylase (EC 2.4.2.29). Genes: tgt (EYS42_07190, A0A4Q9H1B1)
  7-aminomethyl-7-carbaguanine + guanosine(34) in tRNA = 7-aminomethyl-7-carbaguanosine(34) in tRNA + guanine [RHEA:24104]
Member: S-adenosylmethionine:tRNA ribosyltransferase-isomerase (EC 2.4.99.17). Genes: queA (EYS42_07180, A0A4Q9H5D7)
  7-aminomethyl-7-carbaguanosine(34) in tRNA + S-adenosyl-L-methionine = epoxyqueuosine(34) in tRNA + adenine + L-methionine + 2 H(+) [RHEA:32155]
Member: epoxyqueuosine reductase (EC 1.17.99.6). Genes: queG (EYS42_01285, A0A4V2JFZ7)
  epoxyqueuosine(34) in tRNA + AH2 = queuosine(34) in tRNA + A + H2O [RHEA:32159]

Pathway: tRNA-queuosine biosynthesis (trna modification) in Aquabacterium lacunae.
